# Terpenoid backbone biosynthesis - Hymenobacter aerilatus
KEGG pathway haei00900
Organism: Hymenobacter aerilatus (Prokaryotes > Bacteria > Bacteroidota > Hymenobacter)
Projected from a reference pathway through KEGG orthologs, so not all of it need apply to this organism.
Class: Metabolism > Metabolism of terpenoids and polyketides

Terpenoids, also known as isoprenoids, are a large class of natural products consisting of isoprene (C5) units. There are two biosynthetic pathways, the mevalonate pathway and the non-mevalonate pathway or the MEP/DOXP pathway, for the terpenoid building blocks: isopentenyl diphosphate (IPP) and dimethylallyl diphosphate (DMAPP). The action of prenyltransferases then generates higher-order building blocks: geranyl diphosphate (GPP), farsenyl diphosphate (FPP), and geranylgeranyl diphosphate (GGPP), which are the precursors of monoterpenoids (C10), sesquiterpenoids (C15), and diterpenoids (C20), respectively. Condensation of these building blocks gives rise to the precursors of sterols (C30) and carotenoids (C40). The MEP/DOXP pathway is absent in higher animals and fungi, but in green plants the MEP/DOXP and mevalonate pathways co-exist in separate cellular compartments. The MEP/DOXP pathway, operating in the plastids, is responsible for the formation of essential oil monoterpenes and linalyl acetate, some sesquiterpenes, diterpenes, and carotenoids and phytol. The mevalonate pathway, operating in the cytosol, gives rise to triterpenes, sterols, and most sesquiterpenes.

## C5 isoprenoid biosynthesis, non-mevalonate pathway (module M00096, partly present)
(1) D-Glyceraldehyde 3-phosphate + Pyruvate <=> 1-Deoxy-D-xylulose 5-phosphate. Pyruvate + D-Glyceraldehyde 3-phosphate <=> 1-Deoxy-D-xylulose 5-phosphate + CO2 (R05636, EC 2.2.1.7). Catalysed by 1-deoxy-D-xylulose-5-phosphate synthase: dxs (MUN82_20255).
(2) 1-Deoxy-D-xylulose 5-phosphate => 2-C-Methyl-D-erythritol 4-phosphate. 2-C-Methyl-D-erythritol 4-phosphate + NADP+ <=> 1-Deoxy-D-xylulose 5-phosphate + NADPH + H+ (R05688, EC 1.1.1.267). Catalysed by 1-deoxy-D-xylulose-5-phosphate reductoisomerase: MUN82_00930.
(3) 2-C-Methyl-D-erythritol 4-phosphate => 4-(Cytidine 5'-diphospho)-2-C-methyl-D-erythritol. 2-C-Methyl-D-erythritol 4-phosphate + CTP <=> 4-(Cytidine 5'-diphospho)-2-C-methyl-D-erythritol + Diphosphate (R05633, EC 2.7.7.60). Catalysed by 2-C-methyl-D-erythritol 4-phosphate cytidylyltransferase: MUN82_16980.
(4) 4-(Cytidine 5'-diphospho)-2-C-methyl-D-erythritol => 2-Phospho-4-(cytidine 5'-diphospho)-2-C-methyl-D-erythritol. 4-(Cytidine 5'-diphospho)-2-C-methyl-D-erythritol + ATP <=> 2-Phospho-4-(cytidine 5'-diphospho)-2-C-methyl-D-erythritol + ADP (R05634, EC 2.7.1.148). Catalysed by 4-diphosphocytidyl-2-C-methyl-D-erythritol kinase: ispE (MUN82_13790).
(5) 2-Phospho-4-(cytidine 5'-diphospho)-2-C-methyl-D-erythritol => 2-C-Methyl-D-erythritol 2,4-cyclodiphosphate. 2-Phospho-4-(cytidine 5'-diphospho)-2-C-methyl-D-erythritol <=> 2-C-Methyl-D-erythritol 2,4-cyclodiphosphate + CMP (R05637, EC 4.6.1.12). Catalysed by 2-C-methyl-D-erythritol 2,4-cyclodiphosphate synthase: ispF (MUN82_15870).
(6) 2-C-Methyl-D-erythritol 2,4-cyclodiphosphate => 1-Hydroxy-2-methyl-2-butenyl 4-diphosphate. 2-C-Methyl-D-erythritol 2,4-cyclodiphosphate + 2 Reduced ferredoxin <=> 1-Hydroxy-2-methyl-2-butenyl 4-diphosphate + H2O + 2 Oxidized ferredoxin (R08689, EC 1.17.7.1). Catalysed by (E)-4-hydroxy-3-methylbut-2-enyl-diphosphate synthase: ispG (MUN82_06620). Alternatively: 1-Hydroxy-2-methyl-2-butenyl 4-diphosphate + H2O + Oxidized flavodoxin <=> 2-C-Methyl-D-erythritol 2,4-cyclodiphosphate + Reduced flavodoxin (R10859, EC 1.17.7.3). Catalysed by (E)-4-hydroxy-3-methylbut-2-enyl-diphosphate synthase: ispG.
(7) 1-Hydroxy-2-methyl-2-butenyl 4-diphosphate => Isopentenyl diphosphate. 1-Hydroxy-2-methyl-2-butenyl 4-diphosphate + 2 Reduced ferredoxin + 2 H+ <=> Isopentenyl diphosphate + 2 Oxidized ferredoxin + H2O (R05884, EC 1.17.7.4). Catalysed by 4-hydroxy-3-methylbut-2-en-1-yl diphosphate reductase: MUN82_12755, MUN82_14150.
(8) Isopentenyl diphosphate <=> Dimethylallyl diphosphate. Reaction R01123. No gene is listed for this step.

## C10-C20 isoprenoid biosynthesis, bacteria (module M00364, partly present)
(1) Dimethylallyl diphosphate + Isopentenyl diphosphate => Geranyl diphosphate. Dimethylallyl diphosphate + Isopentenyl diphosphate <=> Diphosphate + Geranyl diphosphate (R01658, EC 2.5.1.1). Catalysed by geranylgeranyl diphosphate synthase, type II: MUN82_18115.
(2) Geranyl diphosphate + Isopentenyl diphosphate => trans,trans-Farnesyl diphosphate. Geranyl diphosphate + Isopentenyl diphosphate <=> Diphosphate + trans,trans-Farnesyl diphosphate (R02003, EC 2.5.1.10). Catalysed by geranylgeranyl diphosphate synthase, type II: MUN82_18115.
(3) trans,trans-Farnesyl diphosphate + Isopentenyl diphosphate => Geranylgeranyl diphosphate. trans,trans-Farnesyl diphosphate + Isopentenyl diphosphate <=> Diphosphate + Geranylgeranyl diphosphate (R02061, EC 2.5.1.29). Catalysed by geranylgeranyl diphosphate synthase, type II: MUN82_18115.

## Further reactions
  Acetyl-CoA <=> Acetoacetyl-CoA. 2 Acetyl-CoA <=> CoA + Acetoacetyl-CoA (R00238, EC 2.3.1.9). Catalysed by acetyl-CoA C-acetyltransferase: MUN82_10105.
  1-Hydroxy-2-methyl-2-butenyl 4-diphosphate => Dimethylallyl diphosphate. Dimethylallyl diphosphate + 2 Oxidized ferredoxin + H2O <=> 1-Hydroxy-2-methyl-2-butenyl 4-diphosphate + 2 Reduced ferredoxin + 2 H+ (R08210, EC 1.17.7.4). Catalysed by 4-hydroxy-3-methylbut-2-en-1-yl diphosphate reductase: MUN82_12755, MUN82_14150.
  trans,trans-Farnesyl diphosphate => di-trans,poly-cis-Undecaprenyl diphosphate. trans,trans-Farnesyl diphosphate + 8 Isopentenyl diphosphate <=> di-trans,poly-cis-Undecaprenyl diphosphate + 8 Diphosphate (R06447, EC 2.5.1.31). Catalysed by undecaprenyl diphosphate synthase: MUN82_15665.
  trans,trans-Farnesyl diphosphate => all-trans-Octaprenyl diphosphate. trans,trans-Farnesyl diphosphate + 5 Isopentenyl diphosphate <=> all-trans-Octaprenyl diphosphate + 5 Diphosphate (R09248, EC 2.5.1.90). Catalysed by octaprenyl-diphosphate synthase: MUN82_12570.

## Compounds on the reference map, across all species
Pyruvate; Acetyl-CoA; D-Glyceraldehyde 3-phosphate; Isopentenyl diphosphate; Dimethylallyl diphosphate; Acetoacetyl-CoA; Geranyl diphosphate; Geranylgeranyl diphosphate; (S)-3-Hydroxy-3-methylglutaryl-CoA; (R)-Mevalonate; trans,trans-Farnesyl diphosphate; (R)-5-Phosphomevalonate; (2E,6E)-Farnesol; (R)-5-Diphosphomevalonate; all-trans-Hexaprenyl diphosphate; cis-1,4-Polyisoprene; 2-trans,6-trans-Farnesal; all-trans-Nonaprenyl diphosphate; all-trans-Octaprenyl diphosphate; all-trans-Heptaprenyl diphosphate; Protein C-terminal S-farnesyl-L-cysteine; di-trans,poly-cis-Undecaprenyl diphosphate; Protein C-terminal S-farnesyl-L-cysteine methyl ester; Phytyl diphosphate; ditrans,polycis-Polyprenyl diphosphate; Polyprenol; 2-C-Methyl-D-erythritol 4-phosphate; 4-(Cytidine 5'-diphospho)-2-C-methyl-D-erythritol; 2-Phospho-4-(cytidine 5'-diphospho)-2-C-methyl-D-erythritol; 1-Deoxy-D-xylulose 5-phosphate; 2-C-Methyl-D-erythritol 2,4-cyclodiphosphate; 1-Hydroxy-2-methyl-2-butenyl 4-diphosphate; Isoprene; 2-cis,6-trans-Farnesyl diphosphate; all-trans-Decaprenyl diphosphate; trans,octacis-Decaprenyl diphosphate; Farnesylcysteine; 2-cis,6-cis-Farnesyl diphosphate; tritrans,heptacis-Undecaprenyl diphosphate; trans,polycis-Polyprenyl diphosphate; S-Farnesyl protein; trans,trans-Farnesyl phosphate; Isopentenyl phosphate; (R)-Mevalonate 3-phosphate; (R)-Mevalonate 3,5-bisphosphate; trans-Anhydromevalonate 5-phosphate

## Related pathways
  Glycolysis / Gluconeogenesis; Ubiquinone and other terpenoid-quinone biosynthesis; Cysteine and methionine metabolism; Carotenoid biosynthesis
